SPG11: predicted functional interactions
Reactome functional interaction network. Organism: Homo sapiens.

- SPG11 has a predicted functional interaction (classifier score) with AP5Z1 (0.88).